A KEGG organism pathway
Organism: Streptomyces incarnatus (Prokaryotes > Bacteria > Actinomycetota > Streptomyces)
Derived from the reference map by orthology, which does not show that the pathway is active here.

Reaction sequence 1
(1) Acetyl-CoA + Oxaloacetate <=> Citrate. Citrate + CoA <=> Acetyl-CoA + H2O + Oxaloacetate (R00351, EC 2.3.3.1). Catalysed by citrate synthase: ABB07_09710, ABB07_09715, ABB07_21245, ABB07_24375.
(2) Citrate <=> Isocitrate. Citrate <=> cis-Aconitate + H2O (R01325, EC 4.2.1.3). Catalysed by aconitate hydratase A / 2-methylisocitrate dehydratase: acnA (ABB07_08415). Then: Isocitrate <=> cis-Aconitate + H2O (R01900, EC 4.2.1.3). Catalysed by aconitate hydratase A / 2-methylisocitrate dehydratase: acnA. Alternatively: Citrate <=> Isocitrate (R01324, EC 4.2.1.3). Catalysed by aconitate hydratase A / 2-methylisocitrate dehydratase: acnA.
(3) Isocitrate => 2-Oxoglutarate. Isocitrate + NADP+ <=> Oxalosuccinate + NADPH + H+ (R01899, EC 1.1.1.42). Catalysed by isocitrate dehydrogenase: ABB07_04410. Then: Oxalosuccinate <=> 2-Oxoglutarate + CO2 (R00268, EC 1.1.1.42). Catalysed by isocitrate dehydrogenase: ABB07_04410. Alternatively: Isocitrate + NADP+ <=> 2-Oxoglutarate + CO2 + NADPH + H+ (R00267, EC 1.1.1.42). Catalysed by isocitrate dehydrogenase: ABB07_04410.
(4) 2-Oxoglutarate + Enzyme N6-(lipoyl)lysine => [Dihydrolipoyllysine-residue succinyltransferase] S-succinyldihydrolipoyllysine. 2-Oxoglutarate + Thiamin diphosphate <=> 3-Carboxy-1-hydroxypropyl-ThPP + CO2 (R00621, EC 1.2.4.2). Catalysed by multifunctional 2-oxoglutarate metabolism enzyme: kgd (ABB07_12750). Then: 3-Carboxy-1-hydroxypropyl-ThPP + Enzyme N6-(lipoyl)lysine <=> [Dihydrolipoyllysine-residue succinyltransferase] S-succinyldihydrolipoyllysine + Thiamin diphosphate (R03316, EC 1.2.4.2). Catalysed by multifunctional 2-oxoglutarate metabolism enzyme: kgd. Alternatively: 2-Oxoglutarate + Enzyme N6-(lipoyl)lysine <=> [Dihydrolipoyllysine-residue succinyltransferase] S-succinyldihydrolipoyllysine + CO2 (R01700, EC 1.2.4.2). Catalysed by multifunctional 2-oxoglutarate metabolism enzyme: kgd.
(5) [Dihydrolipoyllysine-residue succinyltransferase] S-succinyldihydrolipoyllysine <=> Succinyl-CoA + Enzyme N6-(dihydrolipoyl)lysine. Succinyl-CoA + Enzyme N6-(dihydrolipoyl)lysine <=> CoA + [Dihydrolipoyllysine-residue succinyltransferase] S-succinyldihydrolipoyllysine (R02570, EC 2.3.1.61). Catalysed by multifunctional 2-oxoglutarate metabolism enzyme: kgd.
(6) Enzyme N6-(dihydrolipoyl)lysine <=> Enzyme N6-(lipoyl)lysine. Enzyme N6-(dihydrolipoyl)lysine + NAD+ <=> Enzyme N6-(lipoyl)lysine + NADH + H+ (R07618, EC 1.8.1.4). Catalysed by dihydrolipoyl dehydrogenase: ABB07_07965, ABB07_27450.
  Alternative to steps 4-5: 2-Oxoglutarate <=> Succinyl-CoA. 2 Reduced ferredoxin + Succinyl-CoA + CO2 + 2 H+ <=> 2 Oxidized ferredoxin + 2-Oxoglutarate + CoA (R01197, EC 1.2.7.11, 1.2.7.3). Catalysed by 2-oxoglutarate/2-oxoacid ferredoxin oxidoreductase subunit alpha: ABB07_15950.
(7) Succinyl-CoA <=> Succinate. ATP + Succinate + CoA <=> ADP + Orthophosphate + Succinyl-CoA (R00405, EC 6.2.1.5). Catalysed by succinyl-CoA synthetase alpha subunit: ABB07_14880; succinyl-CoA synthetase beta subunit: ABB07_14885.
(8) Succinate <=> Fumarate. Quinone + Succinate <=> Hydroquinone + Fumarate (R02164, EC 1.3.5.1). Catalysed by succinate dehydrogenase flavoprotein subunit: sdhA (ABB07_03815), sdhA (ABB07_13665), ABB07_14630; succinate dehydrogenase iron-sulfur subunit: ABB07_03810, ABB07_13670, ABB07_14635; succinate dehydrogenase cytochrome b subunit: ABB07_03820, ABB07_14620; succinate dehydrogenase membrane anchor subunit: ABB07_14625.
(9) Fumarate <=> (S)-Malate. (S)-Malate <=> Fumarate + H2O (R01082, EC 4.2.1.2). Catalysed by fumarate hydratase, class I: ABB07_13825; fumarate hydratase, class II: aspA (ABB07_13830).
(10) (S)-Malate <=> Oxaloacetate. (S)-Malate + NAD+ <=> Oxaloacetate + NADH + H+ (R00342, EC 1.1.1.37). Catalysed by malate dehydrogenase: ABB07_14795.

Further reactions
  Pyruvate <=> Acetyl-CoA. 2 Reduced ferredoxin + Acetyl-CoA + CO2 + 2 H+ <=> 2 Oxidized ferredoxin + Pyruvate + CoA (R01196, EC 1.2.7.11). Catalysed by 2-oxoglutarate/2-oxoacid ferredoxin oxidoreductase subunit alpha: ABB07_15950.
  Pyruvate + Thiamin diphosphate => 2-(alpha-Hydroxyethyl)thiamine diphosphate. Pyruvate + Thiamin diphosphate <=> 2-(alpha-Hydroxyethyl)thiamine diphosphate + CO2 (R00014, EC 1.2.4.1). Catalysed by pyruvate dehydrogenase E1 component: ABB07_26455, ABB07_27435.
  2-(alpha-Hydroxyethyl)thiamine diphosphate + Enzyme N6-(lipoyl)lysine <=> [Dihydrolipoyllysine-residue acetyltransferase] S-acetyldihydrolipoyllysine + Thiamin diphosphate (R03270, EC 1.2.4.1). Catalysed by pyruvate dehydrogenase E1 component: ABB07_26455, ABB07_27435.
  Oxaloacetate => Phosphoenolpyruvate. GTP + Oxaloacetate <=> GDP + Phosphoenolpyruvate + CO2 (R00431, EC 4.1.1.32). Catalysed by phosphoenolpyruvate carboxykinase (GTP): ABB07_14095.
  Oxaloacetate => Phosphoenolpyruvate. ITP + Oxaloacetate <=> IDP + Phosphoenolpyruvate + CO2 (R00726, EC 4.1.1.32). Catalysed by phosphoenolpyruvate carboxykinase (GTP): ABB07_14095.
  Pyruvate => Oxaloacetate. ATP + Pyruvate + HCO3- <=> ADP + Orthophosphate + Oxaloacetate (R00344, EC 6.4.1.1). Catalysed by pyruvate carboxylase: ABB07_02335.

The pathway described above: Citrate cycle (TCA cycle) - Streptomyces incarnatus
KEGG pathway sinn00020
Class: Metabolism > Carbohydrate metabolism

The citrate cycle (TCA cycle, Krebs cycle) is an important aerobic pathway for the final steps of the oxidation of carbohydrates and fatty acids. The cycle starts with acetyl-CoA, the activated form of acetate, derived from glycolysis and pyruvate oxidation for carbohydrates and from beta oxidation of fatty acids. The two-carbon acetyl group in acetyl-CoA is transferred to the four-carbon compound of oxaloacetate to form the six-carbon compound of citrate. In a series of reactions two carbons in citrate are oxidized to CO2 and the reaction pathway supplies NADH for use in the oxidative phosphorylation and other metabolic processes. The pathway also supplies important precursor metabolites including 2-oxoglutarate. At the end of the cycle the remaining four-carbon part is transformed back to oxaloacetate. According to the genome sequence data, many organisms seem to lack genes for the full cycle, but contain genes for specific segments.

Modules complete in this genome
  Citrate cycle, first carbon oxidation, oxaloacetate => 2-oxoglutarate (M00010)
  Citrate cycle, second carbon oxidation, 2-oxoglutarate => oxaloacetate (M00011)
  Gluconeogenesis, oxaloacetate => fructose-6P (M00003)
  Citrate cycle (TCA cycle, Krebs cycle) (M00009)
